# Predicted complex IRF7-STYK1
Organism: Homo sapiens
Complex Portal accession: CPX-19990

Components:
- STYK1 (Tyrosine-protein kinase STYK1, UniProt Q6J9G0)
- IRF7 (Interferon regulatory factor 7, UniProt Q92985)

hu.MAP: huMAP3_03216.1
Evidence: machine learning method evidence used in automatic assertion (ECO:0008004)